Organism: Streptomyces caeruleatus. Proteins placed by automatic annotation (unreviewed entries).

Member: 3-carboxyethylcatechol 2,3-dioxygenase (EC 1.13.11.16). Genes: mhpB (AQJ67_07305, A0A101U6N9)
  (2E)-3-(2,3-dihydroxyphenyl)prop-2-enoate + O2 = (2Z,4E,7E)-2-hydroxy-6-oxonona-2,4,7-trienedioate + H(+) [RHEA:25054]
  3-(2,3-dihydroxyphenyl)propanoate + O2 = (2Z,4E)-2-hydroxy-6-oxonona-2,4-dienedioate + H(+) [RHEA:23840]

Pathway: 3-phenylpropanoate degradation (aromatic compound metabolism) in Streptomyces caeruleatus.
